Organism: Mangrovimonas spongiae. Proteins placed by automatic annotation (unreviewed entries).

Sub-pathway: pyridoxine 5'-phosphate from D-erythrose 4-phosphate
Step 3 of 5: phosphoserine transaminase (EC 2.6.1.52). Genes: serC (EJA19_11710, A0A3R9N4C8)
  4-(phosphooxy)-L-threonine + 2-oxoglutarate = (R)-3-hydroxy-2-oxo-4-phosphooxybutanoate + L-glutamate [RHEA:16573]
  O-phospho-L-serine + 2-oxoglutarate = 3-phosphooxypyruvate + L-glutamate [RHEA:14329]
Step 5 of 5: pyridoxine 5'-phosphate synthase (EC 2.6.99.2). Genes: pdxJ (EJA19_08035, A0A3R9MST2)
  3-amino-2-oxopropyl phosphate + 1-deoxy-D-xylulose 5-phosphate = pyridoxine 5'-phosphate + phosphate + 2 H2O + H(+) [RHEA:15265]

Pathway: pyridoxine 5'-phosphate biosynthesis (cofactor biosynthesis) in Mangrovimonas spongiae.
